Siroheme biosynthesis in Jeotgalibacillus soli

Class: Porphyrin-containing compound metabolism. Proteins placed by automatic annotation (unreviewed entries).

Sub-pathway: sirohydrochlorin from precorrin-2
Step 1 of 1: precorrin-2 dehydrogenase (EC 1.3.1.76). Genes: KP78_11170 (A0A0C2S6J2)
  precorrin-2 + NAD(+) = sirohydrochlorin + NADH + 2 H(+) [RHEA:15613]
